TRNA-queuosine biosynthesis in Bifidobacterium tsurumiense

Class: tRNA modification. Proteins placed by automatic annotation (unreviewed entries).

Member: tRNA-guanosine(34) preQ1 transglycosylase (EC 2.4.2.29). Genes: tgt (BITS_1299, A0A087E9I4)
  7-aminomethyl-7-carbaguanine + guanosine(34) in tRNA = 7-aminomethyl-7-carbaguanosine(34) in tRNA + guanine [RHEA:24104]
